GDP-alpha-D-mannose biosynthesis in Stutzerimonas stutzeri A1501

Class: Nucleotide-sugar biosynthesis. Proteins placed by automatic annotation (unreviewed entries).

Sub-pathway: GDP-alpha-D-mannose from alpha-D-mannose 1-phosphate (GTP route)
Step 1 of 1: mannose-1-phosphate guanylyltransferase (EC 2.7.7.13); mannose-6-phosphate isomerase (EC 5.3.1.8). Genes: algA (PST_1169, A4VIR3)
  alpha-D-mannose 1-phosphate + GTP + H(+) = GDP-alpha-D-mannose + diphosphate [RHEA:15229]
  D-mannose 6-phosphate = D-fructose 6-phosphate [RHEA:12356]
